Protoporphyrin-IX biosynthesis in Sus scrofa

Class: Porphyrin-containing compound metabolism. Proteins placed by automatic annotation (unreviewed entries).

Sub-pathway: 5-aminolevulinate from glycine
Step 1 of 1: 5-aminolevulinate synthase (EC 2.3.1.37). Genes: ALAS2 (F1RUD4), ALAS1 (F1SIX5)
  succinyl-CoA + glycine + H(+) = 5-aminolevulinate + CO2 + CoA [RHEA:12921]

Sub-pathway: coproporphyrinogen-III from 5-aminolevulinate
Step 1 of 4: porphobilinogen synthase (EC 4.2.1.24). Genes: ALAD (A0A287BGW4)
  2 5-aminolevulinate = porphobilinogen + 2 H2O + H(+) [RHEA:24064]
Step 2 of 4: hydroxymethylbilane synthase (EC 2.5.1.61). Genes: HMBS (A0SNU8)
  4 porphobilinogen + H2O = hydroxymethylbilane + 4 NH4(+) [RHEA:13185]
Step 3 of 4: uroporphyrinogen-III synthase (EC 4.2.1.75). Genes: UROS (F1SDM7)
  hydroxymethylbilane = uroporphyrinogen III + H2O [RHEA:18965]
Step 4 of 4: uroporphyrinogen decarboxylase (EC 4.1.1.37). Genes: UROD (F1S365)
  uroporphyrinogen III + 4 H(+) = coproporphyrinogen III + 4 CO2 [RHEA:19865]
  uroporphyrinogen I + 4 H(+) = coproporphyrinogen I + 4 CO2 [RHEA:31239]

Sub-pathway: protoporphyrinogen-IX from coproporphyrinogen-III (O2 route)
Step 1 of 1: coproporphyrinogen oxidase (EC 1.3.3.3). Genes: CPOX (F1SK95)
  coproporphyrinogen III + O2 + 2 H(+) = protoporphyrinogen IX + 2 CO2 + 2 H2O [RHEA:18257]

Sub-pathway: protoporphyrin-IX from protoporphyrinogen-IX
Step 1 of 1: protoporphyrinogen oxidase (EC 1.3.3.4). Genes: PPOX (F1S197)
  protoporphyrinogen IX + 3 O2 = protoporphyrin IX + 3 H2O2 [RHEA:25576]

Not placed at a step:
Other members. Genes: HMBS (A0A287BAR5), CPOX (A0A5G2QTZ2)
